Tryptophan metabolism in Pandoraea sputorum
Subsystem of 93222.14 (emmamglass/ProbioticsAndWomensHealth), a genome-scale metabolic model of Pandoraea sputorum. It holds 25 reactions and 44 genes.
The model file names no subsystems; reactions are grouped by the subsystem or pathway that their identifiers have in BiGG, VMH, KEGG or MetaCyc, so a group may be only a fragment of its pathway.
The model names genes by KEGG entries, such as pspu:NA29_15270. These are probably homologs, not this organism's own genes.

1. Indole Acetamide Hydrolase, EC 3.5.1.4
   Indole-3-acetamide + H2O → Indoleacetate + NH3  (cytosol)
   Genes: pspu:NA29_15270 or pspu:NA29_08535 or ppk:U875_11445 or lagg:B0E33_10030 or vei:Veis_0353 or gao:A2G06_04925 or pspu:NA29_12985 or pspu:NA29_10220

2. Indole-3-acetaldehyde:NAD+ oxidoreductase, EC 1.2.1.3
   H2O + NAD + Indoleacetaldehyde ⇌ NADH + 2 H+ + Indoleacetate  (cytosol)
   Genes: pspu:NA29_07465 or pox:MB84_11100 or pspu:NA29_10805 or bxe:Bxe_A0172 or pspu:NA29_17045 or sld:T261_0279 or cnc:CNE_BB1p05400

3. 3-Indoleacetonitrile aminohydrolase, EC 3.5.5.1
   3-Indoleacetonitrile + 2 H2O ⇌ NH3 + Indoleacetate  (cytosol)
   Genes: dar:Daro_3329

4. 2-Oxoadipate Dehydrogenase Complex, EC 1.2.4.2, 1.8.1.4, 2.3.1.61
   2-Oxoadipate + NAD + CoA ⇌ NADH + CO2 + Glutaryl-CoA  (cytosol)
   Genes: pspu:NA29_13955

5. L-tryptophan:oxygen 2,3-oxidoreductase (decyclizing), EC 1.13.11.11, 1.13.11.52
   L-Tryptophan + O2 → N-Formylkynurenine  (cytosol)
   Genes: pspu:NA29_10015

6. Arylformamidase, EC 3.5.1.9
   H2O + N-Formylkynurenine ⇌ L-Kynurenine + Formate + H+  (cytosol)
   Genes: hyn:F9K07_11630 or pspu:NA29_10025 or noj:EJ995_04155 or sphi:TS85_05670 or pspu:NA29_10865

7. Aryl-formylamine amidohydrolase, EC 3.5.1.9
   5-Hydroxy-N-formylkynurenine + H2O ⇌ 5-Hydroxykynurenine + Formate + H+  (cytosol)
   Genes: hyn:F9K07_11630 or pspu:NA29_10025 or noj:EJ995_04155 or sphi:TS85_05670 or pspu:NA29_10865

8. N-Formylanthranilate amidohydrolase, EC 3.5.1.9
   Formylanthranilate + H2O ⇌ Anthranilate + Formate + H+  (cytosol)
   Genes: hyn:F9K07_11630 or pspu:NA29_10025 or noj:EJ995_04155 or sphi:TS85_05670 or pspu:NA29_10865

9. 5-Hydroxykynurenamine decarboxy-lyase, EC 4.1.1.28
   5-Hydroxykynurenine + H+ → CO2 + 5-Hydroxykynurenamine  (cytosol)
   Genes: mag:amb2852

10. 5-Hydroxykynurenamine:Oxygen Oxidoreductase(Deaminating)(Flavin-Containing), EC 1.4.3.4
   5-Hydroxykynurenamine + O2 → Quinoline-4,6-diol + NH3 + H2O2  (cytosol)
   Genes: dsw:QR90_11120 or pspu:NA29_21510

11. L-Kynurenine hydrolase, EC 3.7.1.3
   L-Kynurenine + H2O → L-Alanine + H+ + Anthranilate  (cytosol)
   Genes: pspu:NA29_10020

12. Formylkynurenine hydrolase, EC 3.7.1.3
   H2O + N-Formylkynurenine → L-Alanine + H+ + Formylanthranilate  (cytosol)
   Genes: pspu:NA29_10020

13. 3-Hydroxykynurenamine:Oxygen Oxidoreductase(Deaminating)(Flavin-Containing), EC 1.4.3.4
   3-Hydroxykynurenamine + O2 → Quinoline-4,8-diol + NH3 + H2O2  (cytosol)
   Genes: dsw:QR90_11120 or pspu:NA29_21510

14. 3-Hydroxy-L-kynurenine hydrolase, EC 3.7.1.3
   3-Hydroxy-L-kynurenine + H2O → L-Alanine + H+ + 3-Hydroxyanthranilate  (cytosol)
   Genes: pspu:NA29_10020

15. Hydorogen-peroxide:hydrogen-peroxide oxidoreductase, EC 1.11.1.21, 1.11.1.6
   4 O2 + 2 3-Hydroxyanthranilate → 2 O2- + Cinnavalininate + 2 H2O2 + 2 H+  (cytosol)
   Genes: pspu:NA29_05935 or rsa:RSal33209_0845 or pspu:NA29_09125 or pspu:NA29_12585

16. 3-Hydroxyanthranilate:oxygen 3,4-oxidoreductase (decyclizing), EC 1.13.11.6
   O2 + 3-Hydroxyanthranilate → 2-Amino-3-carboxymuconate semialdehyde  (cytosol)
   Genes: pspu:NA29_10880

17. 2-Amino-3-carboxymuconate semialdehyde carboxy-lyase, EC 4.1.1.45
   2-Amino-3-carboxymuconate semialdehyde + H+ → 2-Aminomuconate semialdehyde + CO2  (cytosol)
   Genes: pspu:NA29_10875 or pspu:NA29_11835

18. 2-Aminomuconate semialdehyde:NAD+ 6-oxidoreductase, EC 1.2.1.32
   2-Aminomuconate semialdehyde + H2O + NAD ⇌ NADH + 2 H+ + o-Aminomuconate  (cytosol)
   Genes: pspu:NA29_07455 or pspu:NA29_10890

19. 2-Aminomuconate Aminohydrolase, EC 3.5.99.5
   o-Aminomuconate + H2O → 4-Oxalocrotonate + NH3  (cytosol)
   Genes: toy:FO059_00310 or pspu:NA29_10885 or sufl:FIL70_14010 or ais:BUW96_16330 or svu:B1H20_29085 or goc:CXX93_11300 or drg:H9K76_22890

20. Aromatic-L-amino-acid decarboxylase, EC 4.1.1.105, 4.1.1.28
   L-Tryptophan + H+ → CO2 + Tryptamine  (cytosol)
   Genes: mag:amb2852

21. Tryptamine:Oxygen Oxidoreductase(Deaminating), EC 1.4.3.22, 1.4.3.4, 1.4.3.6
   Tryptamine + H2O + O2 → Indoleacetaldehyde + NH3 + H2O2  (cytosol)
   Genes: dsw:QR90_11120 or pspu:NA29_21510

22. 5-Hydroxy-L-tryptophan decarboxy-lyase, EC 4.1.1.28
   5-Hydroxy-L-tryptophan + H+ → Serotonin + CO2  (cytosol)
   Genes: mag:amb2852

23. Serotonin Oxidase, EC 1.4.3.4
   Serotonin + H2O + O2 → 5-Hydroxyindoleacetaldehyde + NH3 + H2O2  (cytosol)
   Genes: dsw:QR90_11120 or pspu:NA29_21510

24. 5-Hydroxyindoleacetaldehyde:NAD+ oxidoreductase, EC 1.2.1.3
   H2O + NAD + 5-Hydroxyindoleacetaldehyde ⇌ 5-Hydroxyindoleacetate + NADH + 2 H+  (cytosol)
   Genes: pspu:NA29_07465 or pox:MB84_11100 or pspu:NA29_10805 or bxe:Bxe_A0172 or pspu:NA29_17045 or sld:T261_0279 or cnc:CNE_BB1p05400

25. Acetyl-CoA:aralkylamine N-acetyltransferase, EC 2.3.1.87
   Acetyl-CoA + Serotonin → N-Acetylserotonin + CoA + H+  (cytosol)
   Genes: mpl:Mpal_2108

Genes: pspu:NA29_15270, pspu:NA29_08535, ppk:U875_11445, lagg:B0E33_10030, vei:Veis_0353, gao:A2G06_04925, pspu:NA29_12985, pspu:NA29_10220, toy:FO059_00310, pspu:NA29_10885, sufl:FIL70_14010, ais:BUW96_16330, svu:B1H20_29085, goc:CXX93_11300, drg:H9K76_22890, pspu:NA29_13955, pspu:NA29_10875, pspu:NA29_11835, pspu:NA29_10015, hyn:F9K07_11630, pspu:NA29_10025, noj:EJ995_04155, sphi:TS85_05670, pspu:NA29_10865, dsw:QR90_11120, pspu:NA29_21510, pspu:NA29_07455, pspu:NA29_10890, pspu:NA29_05935, rsa:RSal33209_0845, pspu:NA29_09125, pspu:NA29_12585, pspu:NA29_07465, pox:MB84_11100, pspu:NA29_10805, bxe:Bxe_A0172, pspu:NA29_17045, sld:T261_0279, cnc:CNE_BB1p05400, dar:Daro_3329, pspu:NA29_10020, mpl:Mpal_2108, mag:amb2852, pspu:NA29_10880